FAD biosynthesis in Mycobacterium heckeshornense

Class: Cofactor biosynthesis. Proteins placed by automatic annotation (unreviewed entries).

Sub-pathway: FAD from FMN
Step 1 of 1: FAD synthase (EC 2.7.7.2); riboflavin kinase (EC 2.7.1.26). Genes: ribF (MHEC_33030, A0A2I3EIU8)
  FMN + ATP + H(+) = FAD + diphosphate [RHEA:17237]
  riboflavin + ATP = FMN + ADP + H(+) [RHEA:14357]
